Organism: Coffea canephora
Source: MapMan bin assignment (PLAZA 5.0)

Genes assigned to this bin (2):
- Cc02_g25590
- Cc03_g07310

MapMan bin: Amino acid metabolism > biosynthesis > pyruvate family > pyruvate-derived amino acids > dihydroxy-acid dehydratase
Identifier: 4.1.3.2.3
Parent bin: Amino acid metabolism > biosynthesis > pyruvate family > pyruvate-derived amino acids
